A KEGG organism pathway
Organism: Thauera aromatica (Prokaryotes > Bacteria > Betaproteobacteria > Thauera)
Genes are placed on KEGG's reference pathway by orthology. The organism may not use every step.

## Reaction sequence 1
Step 1: D-Glucose 1-phosphate => dTDP-glucose. dTTP + D-Glucose 1-phosphate <=> Diphosphate + dTDP-glucose (R02328, EC 2.7.7.24). Catalysed by glucose-1-phosphate thymidylyltransferase: Tharo_2573, Tharo_2362.
Step 2: dTDP-glucose => dTDP-4-oxo-6-deoxy-D-glucose. dTDP-glucose <=> dTDP-4-oxo-6-deoxy-D-glucose + H2O (R06513, EC 4.2.1.46). Catalysed by dTDP-glucose 4,6-dehydratase: Tharo_2026.
Step 3: dTDP-4-oxo-6-deoxy-D-glucose <=> dTDP-4-dehydro-beta-L-rhamnose (R06514, EC 5.1.3.13). Catalysed by dTDP-4-dehydrorhamnose 3,5-epimerase: Tharo_2574, Tharo_2361.
Step 4: dTDP-4-dehydro-beta-L-rhamnose => dTDP-L-rhamnose. dTDP-L-rhamnose + NADP+ <=> dTDP-4-dehydro-beta-L-rhamnose + NADPH + H+ (R02777, EC 1.1.1.133). Catalysed by dTDP-4-dehydrorhamnose reductase: Tharo_2025.

## Reaction sequence 2
Step 1: GDP-mannose => GDP-4-dehydro-6-deoxy-D-mannose. GDP-mannose <=> GDP-4-dehydro-6-deoxy-D-mannose + H2O (R00888, EC 4.2.1.47). Catalysed by GDPmannose 4,6-dehydratase: Tharo_0939.
Step 2: GDP-4-dehydro-6-deoxy-D-mannose => GDP-6-deoxy-D-talose. GDP-6-deoxy-D-talose + NAD+ <=> GDP-4-dehydro-6-deoxy-D-mannose + NADH + H+ (R03396, EC 1.1.1.135). Catalysed by GDP-6-deoxy-D-talose 4-dehydrogenase: Tharo_0938. Alternatively: GDP-6-deoxy-D-talose + NADP+ <=> GDP-4-dehydro-6-deoxy-D-mannose + NADPH + H+ (R03398, EC 1.1.1.135). Catalysed by GDP-6-deoxy-D-talose 4-dehydrogenase: Tharo_0938.

## Reaction sequence 3 (genes listed for only part of it)
Step 1: UDP-N-acetyl-alpha-D-glucosamine => UDP-2-acetamido-4-dehydro-2,6-dideoxyglucose. Reaction R10266. No gene is listed for this step.
Step 2: UDP-2-acetamido-4-dehydro-2,6-dideoxyglucose => UDP-2-acetamido-2,6-dideoxy-alpha-D-glucose. UDP-2-acetamido-4-dehydro-2,6-dideoxyglucose + NADPH + H+ <=> UDP-2-acetamido-2,6-dideoxy-alpha-D-glucose + NADP+ (R12556, EC 1.1.1.426). Catalysed by UDP-N-acetyl-alpha-D-quinovosamine dehydrogenase: Tharo_3266. Alternatively: UDP-2-acetamido-4-dehydro-2,6-dideoxyglucose + NADH + H+ <=> UDP-2-acetamido-2,6-dideoxy-alpha-D-glucose + NAD+ (R12760, EC 1.1.1.426). Catalysed by UDP-N-acetyl-alpha-D-quinovosamine dehydrogenase: Tharo_3266.

## Further reactions
- CDP-4-dehydro-6-deoxy-D-glucose => CDP-4-dehydro-3,6-dideoxy-D-glucose. CDP-4-dehydro-3,6-dideoxy-D-glucose + NAD+ + H2O <=> CDP-4-dehydro-6-deoxy-D-glucose + NADH + H+ (R03391, EC 1.17.1.1). Catalysed by CDP-4-dehydro-6-deoxyglucose reductase, E3: Tharo_0456.
- CDP-4-dehydro-6-deoxy-D-glucose => CDP-4-dehydro-3,6-dideoxy-D-glucose. CDP-4-dehydro-3,6-dideoxy-D-glucose + NADP+ + H2O <=> CDP-4-dehydro-6-deoxy-D-glucose + NADPH + H+ (R03392, EC 1.17.1.1). Catalysed by CDP-4-dehydro-6-deoxyglucose reductase, E3: Tharo_0456.
- UDP-2-acetamido-3-amino-2,3-dideoxy-alpha-D-glucuronate => UDP-2,3-diacetamido-2,3-dideoxy-alpha-D-glucuronate. Acetyl-CoA + UDP-2-acetamido-3-amino-2,3-dideoxy-alpha-D-glucuronate <=> CoA + UDP-2,3-diacetamido-2,3-dideoxy-alpha-D-glucuronate (R10100, EC 2.3.1.201). Catalysed by UDP-2-acetamido-3-amino-2,3-dideoxy-glucuronate N-acetyltransferase: Tharo_2671.
- D-Mannose 1-phosphate <=> GDP-mannose. GTP + D-Mannose 1-phosphate <=> Diphosphate + GDP-mannose (R00885, EC 2.7.7.13). Catalysed by mannose-1-phosphate guanylyltransferase / mannose-6-phosphate isomerase: Tharo_0934.
- D-Glucose 1-phosphate <=> UDP-glucose. UTP + D-Glucose 1-phosphate <=> Diphosphate + UDP-glucose (R00289, EC 2.7.7.9). Catalysed by UTP--glucose-1-phosphate uridylyltransferase: Tharo_2072.
- N-Acetyl-alpha-D-glucosamine 1-phosphate => UDP-N-acetyl-alpha-D-glucosamine. UTP + N-Acetyl-alpha-D-glucosamine 1-phosphate <=> Diphosphate + UDP-N-acetyl-alpha-D-glucosamine (R00416, EC 2.7.7.23). Catalysed by bifunctional UDP-N-acetylglucosamine pyrophosphorylase / glucosamine-1-phosphate N-acetyltransferase: Tharo_0844.

## Other genes on the map
- Tharo_2697: UDP-glucose 4-epimerase [K01784; EC 5.1.3.2]

## Compounds on the reference map, across all species
UDP-glucose; UDP-N-acetyl-alpha-D-glucosamine; UDP-alpha-D-galactose; D-Fructose 6-phosphate; GDP-mannose; D-Glucose 1-phosphate; CMP-N-acetylneuraminate; UDP-glucuronate; UDP-N-acetyl-D-galactosamine; N-Acetylneuraminate; D-Mannose 6-phosphate; GDP-L-fucose; CDP-glucose; UDP-D-galacturonate; D-Mannose 1-phosphate; N-Acetyl-D-mannosamine; dTDP-4-dehydro-beta-L-rhamnose; dTDP-glucose; UDP-N-acetyl-D-mannosamine; CDP-4-dehydro-6-deoxy-D-glucose; GDP-4-dehydro-6-deoxy-D-mannose; CDP-abequose; UDP-L-iduronate; GDP-6-deoxy-D-talose; GDP-6-deoxy-D-mannose; dTDP-6-deoxy-beta-L-talose; dTDP-L-rhamnose; CDP-3,6-dideoxy-D-glucose; CDP-3,6-dideoxy-D-mannose; UDP-alpha-D-galactofuranose; dTDP-4-amino-4,6-dideoxy-D-glucose; CDP-4-dehydro-3,6-dideoxy-D-glucose; dTDP-4-amino-4,6-dideoxy-D-galactose; N-Acetyl-alpha-D-glucosamine 1-phosphate; UDP-N-acetyl-2-amino-2-deoxy-D-glucuronate; UDP-2-acetamido-4-dehydro-2,6-dideoxyglucose; UDP-2-acetamido-4-amino-2,4,6-trideoxy-alpha-D-glucose; dTDP-4-acetamido-4,6-dideoxy-D-glucose; UDP-N-acetyl-D-mannosaminouronate; dTDP-D-fucose; dTDP-4-oxo-6-deoxy-D-glucose; dTDP-3-oxo-6-deoxy-D-glucose; dTDP-3-amino-3,6-dideoxy-D-glucose; UDP-N-acetyl-D-galactosaminuronic acid; CDP-4-dehydro-3,6-dideoxy-D-glucose epimer; CDP-ascarylose; UDP-2,3-diacetamido-2,3-dideoxy-alpha-D-glucuronate; UDP-2,3-diacetamido-2,3-dideoxy-alpha-D-mannuronate; UDP-2-acetamido-2,6-dideoxy-beta-L-arabino-hexos-4-ulose; dTDP-3-amino-3,6-dideoxy-alpha-D-galactopyranose; dTDP-3-dehydro-6-deoxy-alpha-D-galactopyranose; UDP-4-amino-4,6-dideoxy-N-acetyl-beta-L-altrosamine; UDP-2,4-bis(acetamido)-2,4,6-trideoxy-beta-L-altropyranose; 2,4-Bis(acetamido)-2,4,6-trideoxy-beta-L-altropyranose; Pseudaminic acid; CMP-pseudaminic acid; dTDP-3-acetamido-3,6-dideoxy-alpha-D-galactopyranose; UDP-2-acetamido-3-amino-2,3-dideoxy-alpha-D-glucuronate; UDP-2-acetamido-2-deoxy-alpha-D-ribo-hex-3-uluronate; dTDP-4-acetamido-4,6-dideoxy-alpha-D-galactose; GDP-4-dehydro-3,6-dideoxy-alpha-D-mannose; GDP-beta-L-colitose; GDP-4-amino-4,6-dideoxy-alpha-D-mannose; GDP-4-acetamido-4,6-dideoxy-alpha-D-mannose; dTDP-alpha-D-fucofuranose; UDP-2-acetamido-2,6-dideoxy-beta-L-talose; UDP-2-acetamido-2,6-dideoxy-beta-L-lyxo-4-hexulose; UDP-N-acetyl-beta-L-fucosamine; UDP-2-acetamido-2-deoxy-alpha-D-galacturonamide; UDP-2,3-dideoxy-2-acetamido-3-acetamidino-alpha-D-mannuronic acid; UDP-2-acetamido-4-(D-alanylamino)-2,4,6-trideoxy-alpha-D-glucopyranose; UDP-2-acetamido-4-(D-alanylamino)-2,4,6-trideoxy-alpha-D-mannopyranose; 2-Acetamido-4-(D-alanylamino)-2,4,6-trideoxy-D-mannopyranose; 5-N-Acetyl-7-N-(D-alanyl)-legionaminic acid; CMP-5-N-acetyl-7-N-(D-alanyl)-legionaminic acid; UDP-2,4-diacetamido-2,4,6-trideoxy-beta-L-idose; UDP-2,4-diacetamido-2,4,6-trideoxy-beta-L-gulose; 2,4-Diacetamido-2,4,6-trideoxy-beta-L-gulose; 5,7-Diacetamido-3,5,7,9-tetradeoxy-L-glycero-D-galacto-non-2-ulosonic acid; CMP-5,7-diacetamido-3,5,7,9-tetradeoxy-L-glycero-D-galacto-non-2-ulosonic acid; dTDP-3-acetamido-3,6-dideoxy-alpha-D-glucose; UDP-2-acetamido-2,6-dideoxy-beta-L-mannose; UDP-2-acetamido-2,6-dideoxy-beta-L-glucose; UDP-2-acetamido-2,6-dideoxy-alpha-D-galactose; UDP-2-acetamido-2,6-dideoxy-alpha-D-glucose; UDP-2,6-dideoxy-2-acetamidino-beta-L-galactose; UDP-4-amino-4,6-dideoxy-N-acetyl-beta-L-idosamine; GDP-N-formyl-alpha-D-perosamine; UDP-2-acetamido-4-amino-2,4,6-trideoxy-D-galactose; UDP-2-acetamido-2-deoxy-L-altruronic acid

The pathway described above: O-Antigen nucleotide sugar biosynthesis - Thauera aromatica
KEGG pathway tak00541
Class: Metabolism > Glycan biosynthesis and metabolism

The O-antigen is a repetitive glycan polymer with a repeat unit of two to six sugar residues, and comprises the outermost and immunogenic domain of the lipopolysaccharide (map00540). Most of the sugar residues are derived from nucleotide sugars and the genes for their biosynthesis seem to be well conserved among Gram-negative bacterial species. They include UDP-sugars synthesized from Glc-1P via UDP-Glc or from GlcNAc-1P via UDP-GlcNAc, GDP-sugars synthesized from Fru-6P via GDP-Man, and dTDP-sugars and CDP-sugars synthesized from Glc-1P via dTDP-Glc and CDP-Glc, respectively. CMP-sugars are also synthesized from UDP-GlcNAc. The O-antigen nucleotide sugar biosynthesis genes often form gene clusters with glycosyltransferase genes and other processing genes such as for translocation and polymerization.

## Modules complete in this genome
- dTDP-L-Rha biosynthesis, Glc-1P => dTDP-L-Rha (M00793)
- GDP-6-deoxy-Tal biosynthesis, GDP-Man => GDP-6-deoxy-Tal (M01019)

## Related pathways
- Amino sugar and nucleotide sugar metabolism
